Glycogen biosynthesis in Pedobacter ginsenosidimutans

Class: Glycan biosynthesis. Proteins placed by automatic annotation (unreviewed entries).

Member: starch synthase (EC 2.4.1.21). Genes: glgA (ASU31_13740, A0A0T5VNL3)
  [(1->4)-alpha-D-glucosyl](n) + ADP-alpha-D-glucose = [(1->4)-alpha-D-glucosyl](n+1) + ADP + H(+) [RHEA:18189]
Other members. Genes: glgB (ASU31_12305, A0A0T5VPG2)
